A KEGG organism pathway
Organism: Pseudomonas nunensis (Prokaryotes > Bacteria > other Gammaproteobacteria > Pseudomonas)
Derived from the reference map by orthology, which does not show that the pathway is active here.

[Reaction sequence 1 (genes listed for only part of it)]
Step 1: Acetyl-CoA + Oxaloacetate <=> Citrate. Citrate + CoA <=> Acetyl-CoA + H2O + Oxaloacetate (R00351, EC 2.3.3.1). Catalysed by citrate synthase: gltA (NK667_18890).
Step 2: Citrate <=> cis-Aconitate. Citrate <=> cis-Aconitate + H2O (R01325, EC 4.2.1.3). Catalysed by aconitate hydratase: acnA (NK667_17625); aconitate hydratase 2 / 2-methylisocitrate dehydratase: acnB (NK667_13910).
Step 3: cis-Aconitate <=> Isocitrate. Isocitrate <=> cis-Aconitate + H2O (R01900, EC 4.2.1.3). Catalysed by aconitate hydratase: acnA; aconitate hydratase 2 / 2-methylisocitrate dehydratase: acnB.
Step 4: Isocitrate => Glyoxylate. Isocitrate <=> Succinate + Glyoxylate (R00479, EC 4.1.3.1). Catalysed by isocitrate/methylisocitrate lyase: aceA (NK667_06630).
Step 5: Acetyl-CoA + Glyoxylate <=> (S)-Malate. (S)-Malate + CoA <=> Acetyl-CoA + H2O + Glyoxylate (R00472, EC 2.3.3.9). Catalysed by malate synthase: NK667_30170.
Step 6: (S)-Malate <=> Oxaloacetate. Reaction R00342. No gene is listed for this step.

[Further reactions]
* Acetyl-CoA => Acetoacetyl-CoA. 2 Acetyl-CoA <=> CoA + Acetoacetyl-CoA (R00238, EC 2.3.1.9). Catalysed by acetyl-CoA C-acetyltransferase: NK667_07890, NK667_10420, NK667_11185, NK667_18200, NK667_23840.
* Acetoacetyl-CoA => (R)-3-Hydroxybutanoyl-CoA. (R)-3-Hydroxybutanoyl-CoA + NADP+ <=> Acetoacetyl-CoA + NADPH + H+ (R01977, EC 1.1.1.36). Catalysed by acetoacetyl-CoA reductase: phbB (NK667_11180).
* (R)-3-Hydroxybutanoyl-CoA => Crotonoyl-CoA. (R)-3-Hydroxybutanoyl-CoA <=> Crotonoyl-CoA + H2O (R03027, EC 4.2.1.55). Catalysed by 3-hydroxybutyryl-CoA dehydratase: NK667_02505.
* (2S)-Ethylmalonyl-CoA <=> (2R)-Ethylmalonyl-CoA (R09979, EC 5.1.99.1). Catalysed by methylmalonyl-CoA/ethylmalonyl-CoA epimerase: NK667_15080.
* (S)-Methylmalonyl-CoA => (R)-Methylmalonyl-CoA. (R)-Methylmalonyl-CoA <=> (S)-Methylmalonyl-CoA (R02765, EC 5.1.99.1). Catalysed by methylmalonyl-CoA/ethylmalonyl-CoA epimerase: NK667_15080.
* 2-Phosphoglycolate => Glycolate. 2-Phosphoglycolate + H2O <=> Glycolate + Orthophosphate (R01334, EC 3.1.3.18). Catalysed by phosphoglycolate phosphatase: NK667_26780, NK667_30505, NK667_03530.
* Glycolate + Oxygen <=> Glyoxylate + Hydrogen peroxide (R00475, EC 1.1.3.15). Catalysed by glycolate dehydrogenase FAD-linked subunit: glcD (NK667_07730); glycolate dehydrogenase FAD-binding subunit: glcE (NK667_07725); glycolate dehydrogenase iron-sulfur subunit: glcF (NK667_07720).
* Hydrogen peroxide => Oxygen. 2 Hydrogen peroxide <=> Oxygen + 2 H2O (R00009, EC 1.11.1.6). Catalysed by catalase: NK667_06330, katE (NK667_26910), NK667_30875, katB (NK667_31980).
* Glycine => L-Serine. 5,10-Methylenetetrahydrofolate + Glycine + H2O <=> Tetrahydrofolate + L-Serine (R00945, EC 2.1.2.1). Catalysed by glycine hydroxymethyltransferase: NK667_30040, NK667_32030.
* Hydroxypyruvate => D-Glycerate. D-Glycerate + NAD+ <=> Hydroxypyruvate + NADH + H+ (R01388, EC 1.1.1.29, 1.1.1.81). Catalysed by glycerate dehydrogenase: NK667_00430; glyoxylate/hydroxypyruvate/2-ketogluconate reductase: NK667_22460; glyoxylate/hydroxypyruvate reductase: NK667_09965, NK667_05240.
* Hydroxypyruvate => D-Glycerate. D-Glycerate + NADP+ <=> Hydroxypyruvate + NADPH + H+ (R01392, EC 1.1.1.79, 1.1.1.81). Catalysed by glyoxylate/hydroxypyruvate/2-ketogluconate reductase: NK667_22460; glyoxylate/hydroxypyruvate reductase: NK667_09965, NK667_05240.
* Glycine => Ammonia. Glycine + Tetrahydrofolate + NAD+ <=> 5,10-Methylenetetrahydrofolate + Ammonia + CO2 + NADH + H+ (R01221, EC 1.4.1.27). Catalysed by glycine cleavage system P protein (glycine dehydrogenase): gcvP (NK667_28885), gcvP (NK667_02315); dihydrolipoyl dehydrogenase: lpdA (NK667_14330), lpdA (NK667_18855), lpdA (NK667_27645); glycine cleavage system T protein (aminomethyltransferase): gcvT (NK667_28870), gcvT (NK667_02305); glycine cleavage system H protein: gcvH (NK667_28875), gcvH (NK667_02320).
* L-Glutamate => L-threo-3-Methylaspartate. L-threo-3-Methylaspartate <=> L-Glutamate (R00262, EC 5.4.99.1). Catalysed by methylaspartate mutase sigma subunit: NK667_15575; methylaspartate mutase epsilon subunit: NK667_15580.
* Glyoxylate => 2-Hydroxy-3-oxopropanoate. 2 Glyoxylate <=> 2-Hydroxy-3-oxopropanoate + CO2 (R00013, EC 4.1.1.47). Catalysed by tartronate-semialdehyde synthase: gcl (NK667_18960).
* Formate <=> CO2. Formate + NAD+ <=> H+ + CO2 + NADH (R00519, EC 1.17.1.9). Catalysed by formate dehydrogenase major subunit: fdnG (NK667_11250), fdhF (NK667_01000); formate dehydrogenase iron-sulfur subunit: fdxH (NK667_11245), NK667_01005; formate dehydrogenase subunit delta: NK667_00995; formate dehydrogenase subunit gamma: NK667_11240, NK667_01010.
* Glycolaldehyde <=> Glycolate. Glycolaldehyde + NAD+ + H2O <=> Glycolate + NADH + H+ (R01333, EC 1.2.1.21). Catalysed by lactaldehyde dehydrogenase / glycolaldehyde dehydrogenase: aldA (NK667_14685).
* Glycolate <=> Glyoxylate. Glycolate + NADP+ <=> Glyoxylate + NADPH + H+ (R00465, EC 1.1.1.79). Catalysed by glyoxylate/hydroxypyruvate/2-ketogluconate reductase: NK667_22460; glyoxylate/hydroxypyruvate reductase: NK667_09965, NK667_05240.
* Glycolate => Glyoxylate. Glycolate + Acceptor <=> Glyoxylate + Reduced acceptor (R00476, EC 1.1.99.14). Catalysed by glycolate dehydrogenase FAD-linked subunit: glcD; glycolate dehydrogenase FAD-binding subunit: glcE; glycolate dehydrogenase iron-sulfur subunit: glcF.
* Glycolate <=> Glyoxylate. Glycolate + NAD+ <=> Glyoxylate + NADH + H+ (R00717, EC 1.1.1.29). Catalysed by glycerate dehydrogenase: NK667_00430.
* L-Glutamate => L-Glutamine. ATP + L-Glutamate + Ammonia <=> ADP + Orthophosphate + L-Glutamine (R00253, EC 6.3.1.2). Catalysed by glutamine synthetase: NK667_07795, NK667_07975, NK667_10615, NK667_20135, glnA (NK667_25455), NK667_28985, NK667_28995, NK667_03040.
* Hydroxypyruvate <=> 2-Hydroxy-3-oxopropanoate (R01394, EC 5.3.1.22). Catalysed by hydroxypyruvate isomerase: hyi (NK667_18965).
* D-Glycerate <=> 2-Hydroxy-3-oxopropanoate. D-Glycerate + NAD+ <=> 2-Hydroxy-3-oxopropanoate + NADH + H+ (R01745, EC 1.1.1.60). Catalysed by 2-hydroxy-3-oxopropionate reductase: NK667_18970.
* D-Glycerate <=> 2-Hydroxy-3-oxopropanoate. D-Glycerate + NADP+ <=> 2-Hydroxy-3-oxopropanoate + NADPH + H+ (R01747, EC 1.1.1.60). Catalysed by 2-hydroxy-3-oxopropionate reductase: NK667_18970.
* D-Glycerate => 2-Phospho-D-glycerate. D-Glycerate + ATP <=> 2-Phospho-D-glycerate + ADP (R08572, EC 2.7.1.165). Catalysed by glycerate 2-kinase: NK667_10220; glycerate 2-kinase: NK667_18975.
* Acetate => Acetyl-CoA. ATP + Acetate + CoA <=> AMP + Diphosphate + Acetyl-CoA (R00235, EC 6.2.1.1). Catalysed by acetyl-CoA synthetase: NK667_10410, acs (NK667_32365), acs (NK667_02845).
* 4-Hydroxy-2-oxoglutarate <=> Pyruvate + Glyoxylate (R00470, EC 4.1.3.42). Catalysed by 2-dehydro-3-deoxyphosphogluconate aldolase / (4S)-4-hydroxy-2-oxoglutarate aldolase: NK667_02480.
* N-Formylderivatives => Formate. Formamide + H2O <=> Formate + Ammonia (R00524, EC 3.5.1.49). Catalysed by formamidase: NK667_15765.
* N-Formylderivatives => Formate. N-Formyl-L-glutamate + H2O <=> Formate + L-Glutamate (R00525, EC 3.5.1.68). Catalysed by N-formylglutamate deformylase: hutG (NK667_25340).
* N-Formylderivatives => Formate. 10-Formyltetrahydrofolate + H2O <=> Formate + Tetrahydrofolate (R00944, EC 3.5.1.10). Catalysed by formyltetrahydrofolate deformylase: purU (NK667_30065), purU (NK667_02090).
* meso-Tartaric acid <=> 2-Hydroxy-3-oxosuccinate. meso-Tartaric acid + NAD+ <=> 2-Hydroxy-3-oxosuccinate + NADH + H+ (R02545, EC 1.1.1.93). Catalysed by tartrate dehydrogenase/decarboxylase / D-malate dehydrogenase: NK667_09960.
* (R,R)-Tartaric acid <=> 2-Hydroxy-3-oxosuccinate. (R,R)-Tartaric acid + NAD+ <=> 2-Hydroxy-3-oxosuccinate + NADH + H+ (R06180, EC 1.1.1.93). Catalysed by tartrate dehydrogenase/decarboxylase / D-malate dehydrogenase: NK667_09960.

[Compounds on the reference map, across all species]
Oxygen; CO2; Ammonia; Pyruvate; Acetyl-CoA; L-Glutamate; 2-Oxoglutarate; Hydrogen peroxide; Acetate; Oxaloacetate; Glycine; Succinate; Glyoxylate; Formate; L-Glutamine; L-Serine; Succinyl-CoA; Propanoyl-CoA; Glycerone phosphate; Butanoyl-CoA; (S)-Malate; Citrate; Glycolate; Hydroxypyruvate; 3-Phospho-D-glycerate; Oxalate; D-Glycerate; Glycolaldehyde; Isocitrate; Oxalyl-CoA; Acetoacetyl-CoA; cis-Aconitate; meso-Tartaric acid; 2-Phospho-D-glycerate; (S)-Methylmalonyl-CoA; Formyl-CoA; Crotonoyl-CoA; Pentanoyl-CoA; (R,R)-Tartaric acid; Dihydroxyfumarate; 2-Phosphoglycolate; 4-Hydroxy-2-oxoglutarate; 2-Hydroxy-3-oxopropanoate; D-Ribulose 1,5-bisphosphate; (R)-Methylmalonyl-CoA; Ethylene glycol; Mesaconate; 3-Ethylmalate; 3-Oxalomalate; 3-Propylmalate; Formyl phosphate; 2-Hydroxy-3-oxoadipate; 2-Hydroxy-3-oxosuccinate; trans-2,3-Epoxysuccinate; (R)-3-Hydroxybutanoyl-CoA; L-threo-3-Methylaspartate; L-Malyl-CoA; L-erythro-3-Methylmalyl-CoA; 2-Methylfumaryl-CoA; N-Formylderivatives; (2S)-Ethylmalonyl-CoA; (2S)-Methylsuccinyl-CoA; (2R)-Ethylmalonyl-CoA; D-Ribulose 1-phosphate

The pathway described above: Glyoxylate and dicarboxylate metabolism - Pseudomonas nunensis
KEGG pathway pnb00630
Class: Metabolism > Carbohydrate metabolism

[Modules complete in this genome]
* Glycine cleavage system (M00621)

[Related pathways]
* Glycolysis / Gluconeogenesis; Citrate cycle (TCA cycle); Pentose phosphate pathway; Ascorbate and aldarate metabolism; Fatty acid degradation; Purine metabolism; Alanine, aspartate and glutamate metabolism; Glycine, serine and threonine metabolism; Pyruvate metabolism; Carbon fixation by Calvin cycle; Vitamin B6 metabolism; Nitrogen metabolism
